RNA biosynthesis > DNA-dependent RNA polymerase (Pol) complexes > Pol I-V shared regulatory components > subunit 8
Oryza sativa ssp. japonica, MapMan bin assignment (PLAZA 5.0)

Identifier: 15.1.6.6
Parent bin: RNA biosynthesis > DNA-dependent RNA polymerase (Pol) complexes > Pol I-V shared regulatory components

Genes assigned to this bin (2):
- LOC4334766 (DNA-directed RNA polymerases II, IV and V subunit 8B)
- LOC4341946 (DNA-directed RNA polymerases II, IV and V subunit 8B)
